Phytohormone action > auxin > conjugation and degradation > indole-3-acetic acid carboxyl methyltransferase (MES17)
Solanum lycopersicum, MapMan bin assignment (PLAZA 5.0)

Identifier: 11.2.3.2
Parent bin: Phytohormone action > auxin > conjugation and degradation

Genes assigned to this bin (2):
- LOC101247828 (methylesterase 17)
- LOC101253761 (methylesterase 17-like)
